AKT phosphorylates targets in the nucleus

Organism: Dictyostelium discoideum
Source: Reactome R-DDI-198693; GO: phosphatidylinositol 3-kinase/protein kinase B signal transduction (GO:0043491)

Inferred computationally, by protein orthology, from the curated human pathway; names of forms and residue numbers follow that pathway's proteins.

Parent pathway: PI3K/AKT Signaling

Steps:

(1) AKT can phosphorylate RSK
Reaction: RPS6KB2 (DDB_G0277449) + 2 ATP => 2 ADP + p-S15,S356-RPS6KB2 (DDB_G0277449)
Compartment: nucleoplasm
Catalysed by: Active AKT, protein serine/threonine kinase activity (EC 2.7.11.-)
Where:
  p-S15,S356-RPS6KB2 (DDB_G0277449): with O-phospho-L-serine at 15, O-phospho-L-serine at 356
  Active AKT = any of Homologues of p-T308,S473-AKT1, p-T309,S474-AKT2 (pkbA), Homologues of p-T305,S472-AKT3
  Homologues of p-T308,S473-AKT1 = any of p-T308,S473-AKT1 (pkbA), p-T308,S473-AKT1 (DDB_G0288795)
  p-T308,S473-AKT1 (pkbA): with O-phospho-L-threonine at 308, O-phospho-L-serine at 473
  p-T308,S473-AKT1 (DDB_G0288795): with O-phospho-L-threonine at 308, O-phospho-L-serine at 473
  p-T309,S474-AKT2 (pkbA): with O-phospho-L-threonine at 309, O-phospho-L-serine at 474
  Homologues of p-T305,S472-AKT3 = any of p-T305,S472-AKT3 (pkbA), p-T305,S472-AKT3 (DDB_G0288795)
  p-T305,S472-AKT3 (pkbA): with O-phospho-L-threonine at 305, O-phospho-L-serine at 472
  p-T305,S472-AKT3 (DDB_G0288795): with O-phospho-L-threonine at 305, O-phospho-L-serine at 472
References, PMID: 10490848

Members (3): DDB_G0277449, DDB_G0288795, pkbA